Organism: Cucumis sativus
Source: MapMan bin assignment (MapMan store resource 536)

Subgroup 1 (72):
csav3_1g000060, csav3_1g006600, csav3_1g012490, csav3_1g012520, csav3_2g002900, csav3_2g012870, csav3_2g012880, csav3_2g017810, csav3_2g024950, csav3_2g032360, csav3_2g032370, csav3_3g002460, csav3_3g002470, csav3_3g004830, csav3_3g007180, csav3_3g007190, csav3_3g008400, csav3_3g009290, csav3_3g011230, csav3_3g012170, csav3_3g012180, csav3_3g012190, csav3_3g014320, csav3_3g014920, csav3_3g018600,
csav3_3g021840, csav3_3g022370, csav3_3g030950, csav3_3g046440, csav3_4g000990, csav3_4g001520, csav3_4g001740, csav3_4g002090, csav3_4g004210, csav3_4g006370, csav3_4g012210, csav3_4g017490, csav3_4g033470, csav3_4g036780, csav3_5g000710, csav3_5g001400, csav3_5g002210, csav3_5g004600, csav3_5g004890, csav3_5g004900, csav3_5g010680, csav3_5g021950, csav3_5g031070, csav3_5g034270, csav3_5g038270,
csav3_6g002790, csav3_6g003510, csav3_6g003960, csav3_6g005100, csav3_6g007740, csav3_6g013210, csav3_6g015510, csav3_6g022740, csav3_6g023790, csav3_6g037810, csav3_6g042110, csav3_6g043230, csav3_6g050320, csav3_6g050560, csav3_6g050570, csav3_7g005810, csav3_7g008630, csav3_7g018850, csav3_7g026610, csav3_7g027380, csav3_7g031980, csav3_7g034050

Subgroup 2 (44):
csav3_1g022920, csav3_1g030460, csav3_1g041310, csav3_2g002020, csav3_2g011540, csav3_2g016380, csav3_2g026500, csav3_2g029160, csav3_2g030880, csav3_2g033120, csav3_3g002570, csav3_3g003710, csav3_3g007490, csav3_3g016760, csav3_3g016770, csav3_3g023680, csav3_3g036930, csav3_3g039250, csav3_3g045550, csav3_3g048560, csav3_4g006510, csav3_4g026790, csav3_4g026910, csav3_4g028670, csav3_4g034640,
csav3_4g036190, csav3_5g002070, csav3_5g003240, csav3_5g003250, csav3_5g005890, csav3_5g039410, csav3_5g040010, csav3_5g040030, csav3_6g001910, csav3_6g002010, csav3_6g008650, csav3_6g012590, csav3_6g013050, csav3_6g031820, csav3_6g040440, csav3_6g043400, csav3_6g045580, csav3_7g004340, csav3_7g033570

Subgroup 3 (20):
csav3_2g010320, csav3_6g036310, csav3_7g031730, csav3_1g029240, csav3_1g031650, csav3_6g043390, csav3_3g035470, csav3_5g035030, csav3_5g006350, csav3_6g044340, csav3_3g006900, csav3_6g021830, csav3_3g040690, csav3_4g024330, csav3_3g041670, csav3_4g035300, csav3_4g024120, csav3_3g031350, csav3_2g025900, csav3_2g016390

Subgroup 4 (2):
csav3_3g030040, csav3_7g026330

Subgroup 5 (4):
csav3_1g028810, csav3_1g042340, csav3_5g023010, csav3_5g034010

MapMan bin: RNA biosynthesis > transcriptional regulation > AP2/ERF  transcription factor superfamily
Identifier: 15.5.7
Parent bin: RNA biosynthesis > transcriptional regulation
Child terms with annotated genes: RNA biosynthesis > transcriptional regulation > AP2/ERF  transcription factor superfamily > transcription factor (ERF) (72); RNA biosynthesis > transcriptional regulation > AP2/ERF  transcription factor superfamily > transcription factor (DREB) (44); RNA biosynthesis > transcriptional regulation > AP2/ERF  transcription factor superfamily > transcription factor (AP2) (20); RNA biosynthesis > transcriptional regulation > AP2/ERF  transcription factor superfamily > transcription factor (APD1) (2); RNA biosynthesis > transcriptional regulation > AP2/ERF  transcription factor superfamily > transcription factor (AP2-RAV) (4)
